# RNA processing > RNA modification > mRNA methylation > adenosine N6-methylation > adenosine N6-methyltransferase complex > component MTB

Organism: Cenchrus purpureus
Source: MapMan bin assignment (PLAZA 5.0)

Genes assigned to this bin (4):
GWHGAORA018157 GWHGAORA019295 GWHGAORA051347 GWHGAORA052393

Identifier: 16.5.8.1.1.2
Parent bin: RNA processing > RNA modification > mRNA methylation > adenosine N6-methylation > adenosine N6-methyltransferase complex
